# RNA processing > pre-mRNA splicing > U2-type-intron-specific major spliceosome > U1 small nuclear ribonucleoprotein particle (snRNP) > pre-mRNA splicing regulator (DDX5)

Organism: Carica papaya
Source: MapMan bin assignment (PLAZA 5.0)

Genes assigned to this bin (2):
- Cpa.g.sc25.59
- Cpa.g.sc110.6

Identifier: 16.2.1.1.4
Parent bin: RNA processing > pre-mRNA splicing > U2-type-intron-specific major spliceosome > U1 small nuclear ribonucleoprotein particle (snRNP)
